Sporosarcina_sp__MAG_02__testmultiplegenomes_RAST_fbamodel_SEED_model (TheMEMOLab/SalmonMicrobialGenomeAtlas_SMGA): Glycine, serine and threonine metabolism
Organism: Sporosarcina sp.
22 reactions and 28 genes.
The model file names no subsystems; reactions are grouped by the subsystem or pathway that their identifiers have in BiGG, VMH, KEGG or MetaCyc, so a group may be only a fragment of its pathway.

- ATP + L-Aspartate <-> ADP + 4-Phospho-L-aspartate in the cytosol_0. ATP:L-aspartate 4-phosphotransferase (EC 2.7.2.4), encoded by Sporosarcina_sp._MAG_02__testmultiplegenomes.RAST.CDS.2614 or Sporosarcina_sp._MAG_02__testmultiplegenomes.RAST.CDS.1560.
- NADPH + H+ + 4-Phospho-L-aspartate -> NADP + Phosphate + L-Aspartate4-semialdehyde in the cytosol_0. L-Aspartate-4-semialdehyde:NADP+ oxidoreductase (phosphorylating) (EC 1.2.1.11), encoded by Sporosarcina_sp._MAG_02__testmultiplegenomes.RAST.CDS.841.
- NAD + L-Homoserine <-> NADH + H+ + L-Aspartate4-semialdehyde in the cytosol_0. L-Homoserine:NAD+ oxidoreductase (EC 1.1.1.3), encoded by Sporosarcina_sp._MAG_02__testmultiplegenomes.RAST.CDS.2727.
- NADP + L-Homoserine <-> NADPH + H+ + L-Aspartate4-semialdehyde in the cytosol_0. L-Homoserine:NADP+ oxidoreductase (EC 1.1.1.3), encoded by Sporosarcina_sp._MAG_02__testmultiplegenomes.RAST.CDS.2727.
- H2O + O2 + Sarcosine -> H2O2 + Glycine + Formaldehyde in the cytosol_0. Sarcosine:oxygen oxidoreductase (demethylating) (EC 1.5.3.1), encoded by Sporosarcina_sp._MAG_02__testmultiplegenomes.RAST.CDS.1415.
- H2O + Glycine + 5-10-Methylenetetrahydrofolate <-> L-Serine + Tetrahydrofolate in the cytosol_0. 5,10-Methylenetetrahydrofolate:glycine hydroxymethyltransferase (EC 2.1.2.1), encoded by Sporosarcina_sp._MAG_02__testmultiplegenomes.RAST.CDS.562.
- L-Serine -> NH3 + Pyruvate in the cytosol_0. L-serine ammonia-lyase (EC 4.2.1.13, 4.3.1.17, 4.3.1.19), encoded by Sporosarcina_sp._MAG_02__testmultiplegenomes.RAST.CDS.2551 or Sporosarcina_sp._MAG_02__testmultiplegenomes.RAST.CDS.2395.
- L-Serine + Indoleglycerol phosphate -> H2O + L-Tryptophan + Glyceraldehyde3-phosphate in the cytosol_0. L serine hydro lyase adding 1 C indol 3 ylglycerol 3 phosphate L tryptophan and glyceraldehyde 3 phosphate forming (EC 4.2.1.20), encoded by Sporosarcina_sp._MAG_02__testmultiplegenomes.RAST.CDS.620 and Sporosarcina_sp._MAG_02__testmultiplegenomes.RAST.CDS.619.
- Tetrahydrofolate + S-Aminomethyldihydrolipoylprotein -> NH3 + 5-10-Methylenetetrahydrofolate + Dihydrolipolprotein in the cytosol_0. S aminomethyldihydrolipoylprotein 6S tetrahydrofolate aminomethyltransferase ammonia forming (EC 2.1.2.10), encoded by Sporosarcina_sp._MAG_02__testmultiplegenomes.RAST.CDS.1872.
- H2O + O2 + Glycine -> NH3 + H2O2 + Glyoxalate in the cytosol_0. glycine oxygen oxidoreductase deaminating (EC 1.4.3.19, 1.4.3.2, 1.4.3.3), encoded by Sporosarcina_sp._MAG_02__testmultiplegenomes.RAST.CDS.369 or Sporosarcina_sp._MAG_02__testmultiplegenomes.RAST.CDS.94.
- Glycine + H+ + Lipoylprotein -> CO2 + S-Aminomethyldihydrolipoylprotein in the cytosol_0. glycine lipoylprotein oxidoreductase decarboxylating and acceptor aminomethylating (EC 1.4.4.2), encoded by Sporosarcina_sp._MAG_02__testmultiplegenomes.RAST.CDS.1874 or Sporosarcina_sp._MAG_02__testmultiplegenomes.RAST.CDS.1873.
- L-Threonine <-> Glycine + Acetaldehyde in the cytosol_0. L threonine acetaldehyde lyase glycine forming (EC 4.1.2.5), encoded by Sporosarcina_sp._MAG_02__testmultiplegenomes.RAST.CDS.1254.
- L-Allothreonine <-> Glycine + Acetaldehyde in the cytosol_0. L-Allothreonine acetaldehyde-lyase (EC 4.1.2.48, 4.1.2.49, 4.1.2.5), encoded by Sporosarcina_sp._MAG_02__testmultiplegenomes.RAST.CDS.1254.
- Succinyl-CoA + Glycine + H+ -> CO2 + 5-Aminolevulinate + CoA in the cytosol_0. Succinyl-CoA:glycine C-succinyl-transferase(decarboxylating) (EC 2.3.1.37), encoded by unknown gene.
- ATP + L-Homoserine -> ADP + H+ + O-Phospho-L-homoserine in the cytosol_0. ATP:L-homoserine O-phosphotransferase (EC 2.7.1.39), encoded by Sporosarcina_sp._MAG_02__testmultiplegenomes.RAST.CDS.2729 or Sporosarcina_sp._MAG_02__testmultiplegenomes.RAST.CDS.334.
- H2O + O-Phospho-L-homoserine -> Phosphate + L-Threonine in the cytosol_0. O phospho L homoserine phosphate lyase adding waterL threonine forming (EC 4.2.3.1, 4.2.99.2), encoded by Sporosarcina_sp._MAG_02__testmultiplegenomes.RAST.CDS.2728.
- L-Threonine -> NH3 + 2-Oxobutyrate in the cytosol_0. L threonine ammonia lyase 2 oxobutanoate forming (EC 4.3.1.19), encoded by Sporosarcina_sp._MAG_02__testmultiplegenomes.RAST.CDS.2395.
- H2O + phosphoserine -> Phosphate + L-Serine in the cytosol_0. O phospho L serine phosphohydrolase (EC 3.1.3.3), encoded by Sporosarcina_sp._MAG_02__testmultiplegenomes.RAST.CDS.579.
- NAD + 3-Phosphoglycerate <-> NADH + H+ + 3-Phosphonooxypyruvate in the cytosol_0. 3-Phospho-D-glycerate:NAD+ 2-oxidoreductase (EC 1.1.1.95), encoded by Sporosarcina_sp._MAG_02__testmultiplegenomes.RAST.CDS.2474 or Sporosarcina_sp._MAG_02__testmultiplegenomes.RAST.CDS.1717 or Sporosarcina_sp._MAG_02__testmultiplegenomes.RAST.CDS.348 or Sporosarcina_sp._MAG_02__testmultiplegenomes.RAST.CDS.1271.
- 2-Oxoglutarate + phosphoserine <-> L-Glutamate + 3-Phosphonooxypyruvate in the cytosol_0. 3-Phosphoserine:2-oxoglutarate aminotransferase (EC 2.6.1.52), encoded by Sporosarcina_sp._MAG_02__testmultiplegenomes.RAST.CDS.2286.
- D-Serine -> NH3 + Pyruvate in the cytosol_0. D-serine ammonia-lyase (EC 4.3.1.18), encoded by Sporosarcina_sp._MAG_02__testmultiplegenomes.RAST.CDS.685.
- NAD + Choline <-> NADH + H+ + Betaine aldehyde in the cytosol_0. choline dehydrogenase (EC 1.1.1.1), encoded by Sporosarcina_sp._MAG_02__testmultiplegenomes.RAST.CDS.1968 or Sporosarcina_sp._MAG_02__testmultiplegenomes.RAST.CDS.222.